Flavonoid biosynthesis

Organism: Fraxinus excelsior (European ash)
Source: Plant Reactome R-FEX-1119531; GO: flavonoid biosynthetic process (GO:0009813)

Inferred computationally, by protein orthology, from the curated rice pathway; names of forms and residue numbers follow that pathway's proteins.

Parent pathway: Secondary metabolism

Steps:

Reaction 1: Naringenin 3-dioxygenase
Inputs: naringenin + O2 + 2OG
Outputs: CO2 + SUCCA + dihydrokaempferol
Location: cytosol
Catalysed by: Homologues of naringenin,2-oxoglutarate 3-dioxygenase (LOC_OS04G56700.1), flavanone 3-dioxygenase activity (EC 1.14.11.9)
Where:
  naringenin = (S)-naringenin
  2OG = 2-oxoglutarate(2-)
  SUCCA = succinate(2-)
  Homologues of naringenin,2-oxoglutarate 3-dioxygenase (LOC_OS04G56700.1) = any of FRAEX38873_v2_000310140, FRAEX38873_v2_000265430

Genes (2): FRAEX38873_v2_000265430, FRAEX38873_v2_000310140